triacylglycerol degradation

Organism: Catharanthus roseus
Source: CroseusCyc enzyme list, placed on PMN pathways by enzyme name (computationally predicted pathway/genome database)

Identifier: LIPAS-PWY
Synonyms: triacylglyceride degradation; triacylglycerol hydrolysis; lipolysis
Pathway class: Fatty Acid and Lipid Degradation
Linked pathways: a 1-monoglyceride -> monoacylglycerol metabolism; a triglyceride -> diacylglycerol and triacylglycerol biosynthesis
Evidence in the reference record: computational

Summary (from the reference record of this pathway):
Triacylglycerol (TAG) degradation is critical to many plants for which lipids rather than carbohydrates are the major seed storage reserves. The breakdown of the seed storage lipid provides carbon skeletons and energy that can drive postgerminative plant growth before the plant root system and photosynthetic capacity are fully established. TAG degradation occurs in the seed oil body where TAG is deposited and stored. The liberated free fatty acids are transported to glyoxysomes where they are converted to acetyl-CoAs via the beta oxidation pathway (fatty acid β-oxidation II (peroxisome)). The acetyl-CoAs are eventually converted to carbohydrates via glyoxylate cycle (superpathway of glyoxylate cycle and fatty acid degradation). It is generally thought that the hydrolytic attack of TAG primarily occurs at the sn-1 or sn-3 positions but not the sn-2 position. Sn-2 monoacylglycerols are naturally racemized to sn-1 monoacylglycerols to be completely hydrolyzed by monoacylglycerol lipases (pg255 in). Despite the importance of the pathway for plants, there is still not much known about the plant enzymes and genes of the pathway, especially di- and mono-acylglycerol lipases. To date, only an Arabidopsis triacylglycerol lipase has been biochemically and genetically proven to play a role in the breakdown of seed storage TAG during seed germination.

Reaction steps:
1. a triacyl-sn-glycerol + H2O => a 1,2-diacyl-sn-glycerol + a fatty acid + H+ (EC 3.1.1.34, 3.1.1.3; TRIACYLGLYCEROL-LIPASE-RXN)
   enzyme: TGL1, encoded by CRO_136465, CRO_131249, CRO_131852, CRO_105000, CRO_138719, CRO_121176, CRO_122895, CRO_135691, CRO_106598, CRO_120460, CRO_120661, CRO_113479, CRO_104799, CRO_102966, CRO_114891, CRO_117144, CRO_117259, CRO_117393, CRO_108493, CRO_138414, CRO_138445, CRO_116251, CRO_134112, CRO_134294, CRO_121694, CRO_112650, CRO_122497, CRO_124168, CRO_133044, CRO_112923, CRO_116715, CRO_125679, CRO_135049, CRO_129011, CRO_127965, CRO_113195, CRO_113196, CRO_113197, CRO_124843, CRO_128480, CRO_127723, CRO_108920, CRO_128421, CRO_139017, CRO_102492, CRO_102493, CRO_102494, CRO_110742, CRO_110946, CRO_108822, CRO_106911, CRO_101983, CRO_112403, CRO_123386, CRO_140882, CRO_140182, CRO_101493, CRO_130142, CRO_131557, CRO_131560, CRO_131568, CRO_117681
2. a 1,2-diacyl-sn-glycerol + H2O => a 2-acylglycerol + a fatty acid + H+ (EC 3.1.1.116, 3.1.1.79, 3.1.1.34; RXN-1602)
   no enzyme is linked to this step in the database
3. a 2-acylglycerol + H2O => glycerol + a fatty acid + H+ (EC 3.1.1.23, 3.1.1.79; RXN-7952)
   enzyme: 2-monoacylglycerol acylhydrolase, encoded by CRO_112452, CRO_106307, CRO_120414, CRO_126694, CRO_101087

Genes (67): CRO_136465, CRO_131249, CRO_131852, CRO_105000, CRO_138719, CRO_121176, CRO_122895, CRO_135691, CRO_106598, CRO_120460, CRO_120661, CRO_113479, CRO_104799, CRO_102966, CRO_114891, CRO_117144, CRO_117259, CRO_117393, CRO_108493, CRO_138414, CRO_138445, CRO_116251, CRO_134112, CRO_134294, CRO_121694, CRO_112650, CRO_122497, CRO_124168, CRO_133044, CRO_112923, CRO_116715, CRO_125679, CRO_135049, CRO_129011, CRO_127965, CRO_113195, CRO_113196, CRO_113197, CRO_124843, CRO_128480, CRO_127723, CRO_108920, CRO_128421, CRO_139017, CRO_102492, CRO_102493, CRO_102494, CRO_110742, CRO_110946, CRO_108822, CRO_106911, CRO_101983, CRO_112403, CRO_123386, CRO_140882, CRO_140182, CRO_101493, CRO_130142, CRO_131557, CRO_131560, CRO_131568, CRO_117681, CRO_112452, CRO_106307, CRO_120414, CRO_126694, CRO_101087
